Organism: Gossypium hirsutum
Source: MapMan bin assignment (PLAZA 5.0)

Genes assigned to this bin (10):
Gohir.A01G199300 Gohir.A02G178500 Gohir.A03G171000 Gohir.A09G131700 Gohir.A13G065100 Gohir.D01G189400 Gohir.D02G194200 Gohir.D03G001300 Gohir.D09G127900 Gohir.D13G056600

MapMan bin: Solute transport > carrier-mediated transport > APC superfamily > AAAP family > amino acid transporter (ANT)
Identifier: 24.2.3.4.4
Parent bin: Solute transport > carrier-mediated transport > APC superfamily > AAAP family
